Fructose and mannose metabolism - Clostridium gasigenes
KEGG pathway cgas00051
Organism: Clostridium gasigenes (Prokaryotes > Bacteria > Clostridia > Clostridium)
Projected from a reference pathway through KEGG orthologs, so not all of it need apply to this organism.
Class: Metabolism > Carbohydrate metabolism

GDP-Man biosynthesis, Fru-6P => GDP-Man (module M01000, partly present)
1. D-Fructose 6-phosphate <=> D-Mannose 6-phosphate. D-Mannose 6-phosphate <=> D-Fructose 6-phosphate (R00772, EC 5.3.1.8). Catalysed by mannose-6-phosphate isomerase: J1C67_09425.
2. D-Mannose 6-phosphate <=> D-Mannose 1-phosphate. Reaction R01818. No gene is listed for this step.
3. D-Mannose 1-phosphate => GDP-mannose. GTP + D-Mannose 1-phosphate <=> Diphosphate + GDP-mannose (R00885, EC 2.7.7.13). Catalysed by mannose-1-phosphate guanylyltransferase: J1C67_04190, J1C67_09730.

Further reactions
- D-Fructose => D-Fructose 6-phosphate. ATP + D-Fructose <=> ADP + D-Fructose 6-phosphate (R00760, EC 2.7.1.4). Catalysed by fructokinase: J1C67_16190.
- D-Fructose 6-phosphate => D-Fructose 1,6-bisphosphate. ATP + D-Fructose 6-phosphate <=> ADP + D-Fructose 1,6-bisphosphate (R00756, EC 2.7.1.11). Catalysed by 6-phosphofructokinase 1: pfkA (J1C67_07610); ATP-dependent phosphofructokinase / diphosphate-dependent phosphofructokinase: J1C67_01195, J1C67_13320.
- D-Fructose 1,6-bisphosphate => D-Fructose 6-phosphate. D-Fructose 1,6-bisphosphate + H2O <=> D-Fructose 6-phosphate + Orthophosphate (R00762, EC 3.1.3.11). Catalysed by fructose-1,6-bisphosphatase III: J1C67_07715.
- D-Fructose 6-phosphate <=> D-Fructose 1,6-bisphosphate. Diphosphate + D-Fructose 6-phosphate <=> Orthophosphate + D-Fructose 1,6-bisphosphate (R00764, EC 2.7.1.90). Catalysed by ATP-dependent phosphofructokinase / diphosphate-dependent phosphofructokinase: J1C67_01195, J1C67_13320.
- D-Fructose 1,6-bisphosphate <=> D-Glyceraldehyde 3-phosphate. D-Fructose 1,6-bisphosphate <=> Glycerone phosphate + D-Glyceraldehyde 3-phosphate (R01068, EC 4.1.2.13). Catalysed by fructose-bisphosphate aldolase, class II: fba (J1C67_10380).
- D-Glyceraldehyde 3-phosphate <=> Glycerone phosphate (R01015, EC 5.3.1.1). Catalysed by triosephosphate isomerase (TIM): J1C67_10535.
- D-Fructose 1-phosphate <=> Glycerone phosphate + D-Glyceraldehyde (R02568, EC 4.1.2.13). Catalysed by fructose-bisphosphate aldolase, class II: fba.
- D-Fructose 1-phosphate => D-Fructose 1,6-bisphosphate. ATP + D-Fructose 1-phosphate <=> ADP + D-Fructose 1,6-bisphosphate (R13203, EC 2.7.1.56). Catalysed by 1-phosphofructokinase: pfkB (J1C67_04370).
- D-Fructose => D-Fructose 1-phosphate. Protein N(pi)-phospho-L-histidine + D-Fructose <=> Protein histidine + D-Fructose 1-phosphate (R03232, EC 2.7.1.202). Catalysed by fructose PTS system EIIA component: J1C67_08895; fructose PTS system EIIBC or EIIC component: J1C67_04365.
- D-Mannose => D-Mannose 6-phosphate. Protein N(pi)-phospho-L-histidine + D-Mannose <=> Protein histidine + D-Mannose 6-phosphate (R02630, EC 2.7.1.191). Catalysed by mannose PTS system EIIBCA component: J1C67_08890.
- D-Sorbitol <=> D-Fructose. D-Sorbitol + NAD+ <=> D-Fructose + NADH + H+ (R00875, EC 1.1.1.14). Catalysed by L-iditol 2-dehydrogenase: J1C67_12170, J1C67_16200.
- D-Allose 6-phosphate <=> D-Allulose 6-phosphate (R09030, EC 5.3.1.6). Catalysed by ribose 5-phosphate isomerase B: rpiB (J1C67_03550).
